One subsystem of EMBL GEMs Proteiniphilum saccharofermentans, a genome-scale metabolic model of Proteiniphilum saccharofermentans: 10 reactions and 12 genes.
The model file names no subsystems; reactions are grouped by the subsystem or pathway that their identifiers have in BiGG, VMH, KEGG or MetaCyc, so a group may be only a fragment of its pathway.

1. Calcium transport via ABC system, EC 3.6.3.8
   ATP [cytosol] + H2O [cytosol] + Calcium [extracellular space] => ADP [cytosol] + Calcium [cytosol] + H+ [cytosol] + Phosphate [cytosol]
   Genes: WP_076929310.1

2. Cytochrome oxidase bd (ubiquinol-8: 2 protons)
   2 H+ [cytosol] + 0.5 O2 [cytosol] + Ubiquinol-8 [cytosol] => H2O [cytosol] + Ubiquinone-8 [cytosol] + 2 H+ [extracellular space]
   Genes: WP_076930669.1 and WP_076930670.1

3. Cytochrome oxidase bd (ubiquinol-8: 2 protons) (periplasm)
   2 H+ [cytosol] + 0.5 O2 [cytosol] + Ubiquinol-8 [cytosol] => H2O [cytosol] + Ubiquinone-8 [cytosol] + 2 H+ [periplasm]
   Genes: WP_076930669.1 and WP_076930670.1

4. Glycerol-3-phosphate dehydrogenase (ubiquinone-8)
   Glycerol 3-phosphate + Ubiquinone-8 => Dihydroxyacetone phosphate + Ubiquinol-8  (cytosol)
   Genes: WP_076929746.1

5. Glycerol-3-phosphate dehydrogenase (demethylmenaquinone-8), EC 1.1.99.5
   2-Demethylmenaquinone 8 + Glycerol 3-phosphate => 2-Demethylmenaquinol 8 + Dihydroxyacetone phosphate  (cytosol)
   Genes: WP_076929746.1

6. Glucose dehydrogenase (ubiquinone-8 as acceptor) (periplasm)
   Ubiquinone-8 [cytosol] + D-Glucose [periplasm] + H2O [periplasm] => Ubiquinol-8 [cytosol] + D-Gluconate [periplasm] + H+ [periplasm]
   Genes: WP_076930135.1

7. Thioredoxin reductase (NADPH), EC 1.8.1.9
   H+ + NADPH + Oxidized thioredoxin => NADP+ + Reduced thioredoxin  (cytosol)
   Genes: WP_076928403.1 or WP_076928652.1 or WP_076931410.1 or WP_076932212.1 or WP_083710990.1 or (WP_019538335.1 and WP_076928652.1) or (WP_076928652.1 and WP_076930618.1) or (WP_076928652.1 and WP_076931410.1)

8. Cytochrome oxidase bd (menaquinol-8: 2 protons) (periplasm)
   2 H+ [cytosol] + Menaquinol 8 [cytosol] + 0.5 O2 [cytosol] => H2O [cytosol] + Menaquinone 8 [cytosol] + 2 H+ [periplasm]
   Genes: WP_076930669.1 and WP_076930670.1

9. Glycerol-3-phosphate dehydrogenase (menaquinone-8)
   Glycerol 3-phosphate + Menaquinone 8 => Dihydroxyacetone phosphate + Menaquinol 8  (cytosol)
   Genes: WP_076929746.1

10. L-Lactate dehydrogenase (menaquinone), EC 1.1.2.3
   L-Lactate + Menaquinone 8 => Menaquinol 8 + Pyruvate  (cytosol)

Subsystem: Oxidative Phosphorylation